Organism: Streptomyces niveus. Proteins placed by automatic annotation (unreviewed entries).

Member. Genes: BBN63_29105 (A0A1U9QZE6)
  1,2-di-(9Z-octadecenoyl)-sn-glycero-3-cytidine-5'-diphosphate + 1D-myo-inositol 3-phosphate = 1,2-di-(9Z-octadecenoyl)-sn-glycero-3-phospho-(1D-myo-inositol-3-phosphate) + CMP + H(+) [RHEA:61216]
  a CDP-1,2-diacyl-sn-glycerol + 1D-myo-inositol 3-phosphate = a 1,2-diacyl-sn-glycero-3-phospho-(1D-myo-inositol-3-phosphate) + CMP + H(+) [RHEA:60504]

Pathway: phosphatidylinositol phosphate biosynthesis (phospholipid metabolism) in Streptomyces niveus.
